A KEGG organism pathway
Organism: Paraburkholderia graminis (Prokaryotes > Bacteria > Betaproteobacteria > Paraburkholderia)
Genes are placed on KEGG's reference pathway by orthology. The organism may not use every step.

[Genes]
* CUJ91_23405: hypothetical protein [K01115; EC 3.1.4.4]

Name of this pathway: Endocytosis - Paraburkholderia graminis
KEGG pathway pgp04144
Class: Cellular Processes > Transport and catabolism
